A KEGG organism pathway
Organism: Pseudescherichia vulneris (Prokaryotes > Bacteria > Enterobacteria > Pseudescherichia)
Projected from a reference pathway through KEGG orthologs, so not all of it need apply to this organism.
Only part of this genome's gene assignments is listed here.

## Reaction sequence 1
1) Acetyl-CoA <=> Acetyl phosphate. Acetyl-CoA + Orthophosphate <=> CoA + Acetyl phosphate (R00230, EC 2.3.1.8). Catalysed by phosphate acetyltransferase: pta (LMA04_18950).
2) Acetyl phosphate <=> Acetate. ATP + Acetate <=> ADP + Acetyl phosphate (R00315, EC 2.7.2.1). Catalysed by acetate kinase: ackA (LMA04_18955).

## Reaction sequence 2 (genes listed for only part of it)
1) Acetyl-CoA => Pyruvate. 2 Reduced ferredoxin + Acetyl-CoA + CO2 + 2 H+ <=> 2 Oxidized ferredoxin + Pyruvate + CoA (R01196, EC 1.2.7.1). Catalysed by pyruvate-ferredoxin/flavodoxin oxidoreductase: nifJ (LMA04_01790). Alternatively: Pyruvate + CoA + Oxidized flavodoxin <=> Acetyl-CoA + CO2 + Reduced flavodoxin (R10866, EC 1.2.8.1). Catalysed by pyruvate-ferredoxin/flavodoxin oxidoreductase: nifJ.
2) Pyruvate => Phosphoenolpyruvate. ATP + Pyruvate + H2O <=> AMP + Phosphoenolpyruvate + Orthophosphate (R00199, EC 2.7.9.2). Catalysed by pyruvate, water dikinase: ppsA (LMA04_03570).
3) Phosphoenolpyruvate => Oxaloacetate. Orthophosphate + Oxaloacetate <=> H2O + Phosphoenolpyruvate + CO2 (R00345, EC 4.1.1.31). Catalysed by phosphoenolpyruvate carboxylase: ppc (LMA04_12965).
4) Oxaloacetate => (S)-Malate. (S)-Malate + NAD+ <=> Oxaloacetate + NADH + H+ (R00342, EC 1.1.1.37). Catalysed by malate dehydrogenase: mdh (LMA04_10245).
5) (S)-Malate <=> Fumarate. (S)-Malate <=> Fumarate + H2O (R01082, EC 4.2.1.2). Catalysed by fumarate hydratase D: fumD (LMA04_03655); fumarate hydratase, class I: LMA04_03055, LMA04_06060; fumarate hydratase, class II: fumC (LMA04_03050).
6) Fumarate <=> Succinate. Quinone + Succinate <=> Hydroquinone + Fumarate (R02164, EC 1.3.5.1). Catalysed by succinate dehydrogenase flavoprotein subunit: sdhA (LMA04_06095); succinate dehydrogenase iron-sulfur subunit: sdhB (LMA04_06090); succinate dehydrogenase cytochrome b subunit: sdhC (LMA04_06105); succinate dehydrogenase membrane anchor subunit: sdhD (LMA04_06100); succinate dehydrogenase flavoprotein subunit: frdA (LMA04_14465); succinate dehydrogenase iron-sulfur subunit: LMA04_14460; succinate dehydrogenase subunit C: frdC (LMA04_14455); succinate dehydrogenase subunit D: frdD (LMA04_14450).
7) Succinate => Succinyl-CoA. ATP + Succinate + CoA <=> ADP + Orthophosphate + Succinyl-CoA (R00405, EC 6.2.1.5). Catalysed by succinyl-CoA synthetase alpha subunit: sucD (LMA04_06070); succinyl-CoA synthetase beta subunit: sucC (LMA04_06075).
8) Succinyl-CoA => 2-Oxoglutarate. Reaction R01197.
9) 2-Oxoglutarate => Isocitrate. Isocitrate + NADP+ <=> 2-Oxoglutarate + CO2 + NADPH + H+ (R00267, EC 1.1.1.42). Catalysed by isocitrate dehydrogenase: icd (LMA04_03945).
10) Isocitrate => cis-Aconitate. Isocitrate <=> cis-Aconitate + H2O (R01900, EC 4.2.1.3). Catalysed by aconitate hydratase: acnA (LMA04_01285); aconitate hydratase 2 / 2-methylisocitrate dehydratase: acnB (LMA04_08460).
11) cis-Aconitate => Citrate. Citrate <=> cis-Aconitate + H2O (R01325, EC 4.2.1.3). Catalysed by aconitate hydratase: acnA; aconitate hydratase 2 / 2-methylisocitrate dehydratase: acnB.
12) Citrate => (3S)-Citryl-CoA. Reaction R01322.
13) (3S)-Citryl-CoA => Oxaloacetate + Acetyl-CoA. Reaction R00354.

## Further reactions
Acetyl-CoA => Malonyl-CoA. ATP + Acetyl-CoA + HCO3- <=> ADP + Orthophosphate + Malonyl-CoA (R00742, EC 6.4.1.2). Catalysed by acetyl-CoA carboxylase, biotin carboxylase subunit: accC (LMA04_10355); acetyl-CoA carboxylase carboxyl transferase subunit alpha: accA (LMA04_08170); acetyl-CoA carboxylase carboxyl transferase subunit beta: accD (LMA04_18855); acetyl-CoA carboxylase biotin carboxyl carrier protein: accB (LMA04_10350).
(R)-Methylmalonyl-CoA <=> Succinyl-CoA (R00833, EC 5.4.99.2). Catalysed by methylmalonyl-CoA mutase: scpA (LMA04_15800).
CO2 => Formate. CO2 + Hydrogen <=> Formate (R12754, EC 1.17.98.5). Catalysed by formate dehydrogenase (hydrogenase) / hydrogen-dependent carbon dioxide reductase: fdhF (LMA04_14120), fdhF (LMA04_16805).
10-Formyltetrahydrofolate => 5,10-Methenyltetrahydrofolate. 5,10-Methenyltetrahydrofolate + H2O <=> 10-Formyltetrahydrofolate + H+ (R01655, EC 3.5.4.9). Catalysed by methylenetetrahydrofolate dehydrogenase (NADP+) / methenyltetrahydrofolate cyclohydrolase: folD (LMA04_07025).
5,10-Methenyltetrahydrofolate => 5,10-Methylenetetrahydrofolate. 5,10-Methylenetetrahydrofolate + NADP+ <=> 5,10-Methenyltetrahydrofolate + NADPH (R01220, EC 1.5.1.5). Catalysed by methylenetetrahydrofolate dehydrogenase (NADP+) / methenyltetrahydrofolate cyclohydrolase: folD.
5,10-Methylenetetrahydrofolate => 5-Methyltetrahydrofolate. 5-Methyltetrahydrofolate + NAD+ <=> 5,10-Methylenetetrahydrofolate + NADH + H+ (R07168, EC 1.5.1.54). Catalysed by methylenetetrahydrofolate reductase (NADH): metF (LMA04_12950).
Acetate => Acetyl-CoA. ATP + Acetate + CoA <=> AMP + Diphosphate + Acetyl-CoA (R00235, EC 6.2.1.1). Catalysed by acetyl-CoA synthetase: acs (LMA04_14105).

Name of this pathway: Carbon fixation pathways in prokaryotes - Pseudescherichia vulneris
KEGG pathway pvj00720
Class: Metabolism > Energy metabolism

Carbon fixation is an important pathway for autotrophs living in various environments. Plants and cyanobacteria fix CO2 as organic compounds using solar energy mainly by the reductive pentose phosphate cycle (also called Calvin cycle, Calvin-Benson cycle, or Calvin-Benson-Bassham cycle). There are, at least, five additional carbon fixation pathways known to exist in autotrophic bacteria and archaea, which differ in reducing compounds, energy source, and oxygen sensitivity of enzymes. (i) The reductive citric acid cycle (Arnon-Buchanan cycle) is found in microaerophiles and anaerobes, such as green sulfur bacteria. In one complete turn of this cycle, four molecules of CO2 are fixed by the enzymes that are sensitive to oxygen, resulting in the production of one molecule of oxaloacetate, which is itself an intermediate of the cycle. (ii) The reductive acetyl-CoA pathway (Wood-Ljungdahl pathway) is found in strictly anaerobic bacteria and archaea (Proteobacteria, Planctomycetes, Spirochaetes, and Euryarchaeota), some of which are methane-forming. A bifunctional enzyme, carbon monoxide dehydrogenase/acetyl-CoA synthase, catalyzes the reactions from CO2 to CO and from CO2 to a methyl group, and then to generate acetyl-CoA. (iii) The 3-hydroxypropionate bicycle is found in some green non-sulphur bacteria of the family Chloroflexaceae. In one complete turn of this bicycle, three molecules of bicarbonate are converted into one molecule of pyruvate. In addition, this bicycle provides the secondary benefit of useful intermediates for biosynthesis: acetyl-CoA, glyoxylate, and succinyl-CoA. (iv) The hydroxypropionate-hydroxybutyrate cycle is found in aerobic Crenarchaeota, Acidianus, Metallosphaera, and Sulfolobales. Some of the intermediates and the carboxylation reactions are the same as in the 3-hydroxypropionate bicycle. One complete turn of this cycle generates two molecules of acetyl-CoA, one of which is reutilized in the the cycle and the other is removed for cell material biosynthesis. (v) The dicarboxylate-hydroxybutyrate cycle was named after its intermediates: succinate (a kind of dicarboxylate) and hydroxybutyrate. This cycle has been found only in Ignicoccus hospitals, a strictly anaerobic hyperthermophilic archaea. Recent genome study suggests that this cycle may exist in Desulfurococcales (to which Ignicoccus belongs) and Thermoproteales (a taxon close to the origin of archaea). The first half of the cycle, from acetyl-CoA to succinate-CoA, corresponds to the reductive citric acid cycle and the latter half of the cycle, from succinate-CoA to two molecules of acetyl-CoA, corresponds to the hydroxypropionate-hydroxybutyrate cycle.

## Modules complete in this genome
Phosphate acetyltransferase-acetate kinase pathway, acetyl-CoA => acetate (M00579)
